L-lysine biosynthesis via DAP pathway in Acetobacter syzygii

Class: Amino-acid biosynthesis. Proteins placed by automatic annotation (unreviewed entries).

Sub-pathway: (S)-tetrahydrodipicolinate from L-aspartate
Step 1 of 4: aspartate kinase (EC 2.7.2.4). Genes: B9K05_03470 (A0A270BTV3)
  L-aspartate + ATP = 4-phospho-L-aspartate + ADP [RHEA:23776]
Step 2 of 4: aspartate-semialdehyde dehydrogenase (EC 1.2.1.11). Genes: asd (B9K05_11100, A0A270BBA5)
  L-aspartate 4-semialdehyde + phosphate + NADP(+) = 4-phospho-L-aspartate + NADPH + H(+) [RHEA:24284]
Step 3 of 4: 4-hydroxy-tetrahydrodipicolinate synthase (EC 4.3.3.7). Genes: dapA (B9K05_03780, A0A270BW93)
  L-aspartate 4-semialdehyde + pyruvate = (2S,4S)-4-hydroxy-2,3,4,5-tetrahydrodipicolinate + H2O + H(+) [RHEA:34171]
Step 4 of 4: 4-hydroxy-tetrahydrodipicolinate reductase (EC 1.17.1.8). Genes: dapB (B9K05_00695, A0A270BYS0)
  (S)-2,3,4,5-tetrahydrodipicolinate + NADP(+) + H2O = (2S,4S)-4-hydroxy-2,3,4,5-tetrahydrodipicolinate + NADPH + H(+) [RHEA:35331]
  (S)-2,3,4,5-tetrahydrodipicolinate + NAD(+) + H2O = (2S,4S)-4-hydroxy-2,3,4,5-tetrahydrodipicolinate + NADH + H(+) [RHEA:35323]

Sub-pathway: LL-2,6-diaminopimelate from (S)-tetrahydrodipicolinate (succinylase route)
Step 1 of 3: 2,3,4,5-tetrahydropyridine-2,6-dicarboxylate N-succinyltransferase (EC 2.3.1.117). Genes: dapD (B9K05_06025, A0A270BP50)
  (S)-2,3,4,5-tetrahydrodipicolinate + succinyl-CoA + H2O = (S)-2-succinylamino-6-oxoheptanedioate + CoA [RHEA:17325]
Step 3 of 3: succinyl-diaminopimelate desuccinylase (EC 3.5.1.18). Genes: dapE (B9K05_06030, A0A270BP62)
  N-succinyl-(2S,6S)-2,6-diaminopimelate + H2O = (2S,6S)-2,6-diaminopimelate + succinate [RHEA:22608]

Sub-pathway: DL-2,6-diaminopimelate from LL-2,6-diaminopimelate
Step 1 of 1: diaminopimelate epimerase (EC 5.1.1.7). Genes: dapF (B9K05_08165, A0A270BLB5)
  (2S,6S)-2,6-diaminopimelate = meso-2,6-diaminopimelate [RHEA:15393]

Sub-pathway: L-lysine from DL-2,6-diaminopimelate
Step 1 of 1: diaminopimelate decarboxylase (EC 4.1.1.20). Genes: lysA (B9K05_02170, A0A270BT47)
  meso-2,6-diaminopimelate + H(+) = L-lysine + CO2 [RHEA:15101]
